Type IVB secretion/DNA transfer system in Sulfuritalea hydrogenivorans sk43H DSM 22779

Genome GCF_000828635.1 (Betaproteobacteria); 1 of 7 orthologous groups present.

- DotG, Type IVB secretion/DNA transfer system protein DotG/IcmE, contains pentapeptide repeats (COG1357): SUTH_RS07020 (WP_041098177.1, 257 aa)
Not found in this genome: DotC (COG6034), DotD (COG6035), DotE (COG6036), DotF (COG6037), DotH (COG6038), DotN (COG6039)
